N-acetylmuramate degradation in Mycobacterium gordonae

Class: Amino-sugar metabolism. Proteins placed by automatic annotation (unreviewed entries).

Member: N-acetylmuramic acid 6-phosphate etherase (EC 4.2.1.126). Genes: murQ (AWC08_31655, A0A1X1W0L6)
  N-acetyl-D-muramate 6-phosphate + H2O = N-acetyl-D-glucosamine 6-phosphate + (R)-lactate [RHEA:26410]
